Organism: Manihot esculenta
Source: MapMan bin assignment (MapMan store resource 540)

Genes assigned to this bin (1):
- LOC110617752 (pentatricopeptide repeat-containing protein PNM1, mitochondrial)

MapMan bin: Protein biosynthesis > organelle machinery > mitochondrial ribosome biogenesis > mitochondrial ribosome-associated proteins > regulatory protein (PNM1)
Identifier: 17.6.1.4.1
Parent bin: Protein biosynthesis > organelle machinery > mitochondrial ribosome biogenesis > mitochondrial ribosome-associated proteins
